Propanoate degradation in Mycobacterium innocens

Class: Organic acid metabolism. Proteins placed by automatic annotation (unreviewed entries).

Member: aconitate hydratase (EC 4.2.1.3); 2-methylisocitrate dehydratase (EC 4.2.1.99). Genes: acn (LAUMK13_02257, A0A498Q341)
  citrate = D-threo-isocitrate [RHEA:10336]
  (2S,3R)-3-hydroxybutane-1,2,3-tricarboxylate = 2-methyl-cis-aconitate + H2O [RHEA:17941]
Member: 2-methylisocitrate dehydratase (EC 4.2.1.99). Genes: leuC (LAUMK13_01533, A0A498PYB5)
  (2S,3R)-3-hydroxybutane-1,2,3-tricarboxylate = 2-methyl-cis-aconitate + H2O [RHEA:17941]
